Pathway: Valine, leucine and isoleucine biosynthesis - Singulisphaera acidiphila
KEGG pathway saci00290
Organism: Singulisphaera acidiphila (Prokaryotes > Bacteria > Planctomycetota > Singulisphaera)
Derived from the reference map by orthology, which does not show that the pathway is active here.
Class: Metabolism > Amino acid metabolism

Valine/isoleucine biosynthesis, pyruvate => valine / 2-oxobutanoate => isoleucine (module M00019, complete in this genome):
(1) Pyruvate => (S)-2-Acetolactate. (S)-2-Acetolactate + CO2 <=> 2 Pyruvate (R00226, EC 2.2.1.6). Catalysed by acetolactate synthase I/II/III large subunit: Sinac_2269, Sinac_1578, Sinac_3931, Sinac_6396; acetolactate synthase I/III small subunit: Sinac_4979.
(2) (S)-2-Acetolactate <=> 3-Hydroxy-3-methyl-2-oxobutanoic acid (R05071, EC 1.1.1.86). Catalysed by ketol-acid reductoisomerase: Sinac_4978.
(3) 3-Hydroxy-3-methyl-2-oxobutanoic acid <=> (R)-2,3-Dihydroxy-3-methylbutanoate. (R)-2,3-Dihydroxy-3-methylbutanoate + NADP+ <=> 3-Hydroxy-3-methyl-2-oxobutanoic acid + NADPH + H+ (R04440, EC 1.1.1.86). Catalysed by ketol-acid reductoisomerase: Sinac_4978.
- Alternative to steps 2-3: (S)-2-Acetolactate => (R)-2,3-Dihydroxy-3-methylbutanoate. (R)-2,3-Dihydroxy-3-methylbutanoate + NADP+ <=> (S)-2-Acetolactate + NADPH + H+ (R04439, EC 1.1.1.86). Catalysed by ketol-acid reductoisomerase: Sinac_4978.
(4) (R)-2,3-Dihydroxy-3-methylbutanoate => 3-Methyl-2-oxobutanoic acid. (R)-2,3-Dihydroxy-3-methylbutanoate <=> 3-Methyl-2-oxobutanoic acid + H2O (R04441, EC 4.2.1.9). Catalysed by dihydroxy-acid dehydratase: Sinac_6188.
(5) 3-Methyl-2-oxobutanoic acid => L-Valine. L-Valine + 2-Oxoglutarate <=> 3-Methyl-2-oxobutanoic acid + L-Glutamate (R01214, EC 2.6.1.42). Catalysed by branched-chain amino acid aminotransferase: Sinac_5243, Sinac_5020.
(6) New starting compound: 2-Oxobutanoate => (S)-2-Aceto-2-hydroxybutanoate. Pyruvate + 2-Oxobutanoate <=> (S)-2-Aceto-2-hydroxybutanoate + CO2 (R08648, EC 2.2.1.6). Catalysed by acetolactate synthase I/II/III large subunit: Sinac_2269, Sinac_1578, Sinac_3931, Sinac_6396; acetolactate synthase I/III small subunit: Sinac_4979.
(7) (S)-2-Aceto-2-hydroxybutanoate <=> (R)-3-Hydroxy-3-methyl-2-oxopentanoate (R05069, EC 1.1.1.86). Catalysed by ketol-acid reductoisomerase: Sinac_4978.
(8) (R)-3-Hydroxy-3-methyl-2-oxopentanoate <=> (R)-2,3-Dihydroxy-3-methylpentanoate. (R)-2,3-Dihydroxy-3-methylpentanoate + NADP+ <=> (R)-3-Hydroxy-3-methyl-2-oxopentanoate + NADPH + H+ (R05068, EC 1.1.1.86). Catalysed by ketol-acid reductoisomerase: Sinac_4978.
(9) (R)-2,3-Dihydroxy-3-methylpentanoate => (S)-3-Methyl-2-oxopentanoic acid. (R)-2,3-Dihydroxy-3-methylpentanoate <=> (S)-3-Methyl-2-oxopentanoic acid + H2O (R05070, EC 4.2.1.9). Catalysed by dihydroxy-acid dehydratase: Sinac_6188.
(10) (S)-3-Methyl-2-oxopentanoic acid => L-Isoleucine. L-Isoleucine + 2-Oxoglutarate <=> (S)-3-Methyl-2-oxopentanoic acid + L-Glutamate (R02199, EC 2.6.1.42). Catalysed by branched-chain amino acid aminotransferase: Sinac_5243, Sinac_5020.

Leucine biosynthesis, 2-oxoisovalerate => 2-oxoisocaproate (module M00432, complete in this genome):
(1) 3-Methyl-2-oxobutanoic acid + Acetyl-CoA => alpha-Isopropylmalate. alpha-Isopropylmalate + CoA <=> Acetyl-CoA + 3-Methyl-2-oxobutanoic acid + H2O (R01213, EC 2.3.3.13). Catalysed by 2-isopropylmalate synthase: Sinac_6059, Sinac_7282.
(2) alpha-Isopropylmalate <=> (2R,3S)-3-Isopropylmalate. alpha-Isopropylmalate <=> 2-Isopropylmaleate + H2O (R03968, EC 4.2.1.33). Catalysed by 3-isopropylmalate/(R)-2-methylmalate dehydratase large subunit: Sinac_3733; 3-isopropylmalate/(R)-2-methylmalate dehydratase small subunit: Sinac_3732. Then: (2R,3S)-3-Isopropylmalate <=> 2-Isopropylmaleate + H2O (R04001, EC 4.2.1.33). Catalysed by 3-isopropylmalate/(R)-2-methylmalate dehydratase large subunit: Sinac_3733; 3-isopropylmalate/(R)-2-methylmalate dehydratase small subunit: Sinac_3732.
(3) (2R,3S)-3-Isopropylmalate => 4-Methyl-2-oxopentanoate. (2R,3S)-3-Isopropylmalate + NAD+ <=> (2S)-2-Isopropyl-3-oxosuccinate + NADH + H+ (R04426, EC 1.1.1.85). Catalysed by 3-isopropylmalate dehydrogenase: Sinac_1400, Sinac_6684. Then: 4-Methyl-2-oxopentanoate + CO2 <=> (2S)-2-Isopropyl-3-oxosuccinate (R01652). Non-enzymatic.

Isoleucine biosynthesis, pyruvate => 2-oxobutanoate (module M00535, partly present):
(1) Pyruvate => (R)-2-Methylmalate. Reaction R07399. No gene is listed for this step.
(2) (R)-2-Methylmalate => 2-Methylmaleate. (R)-2-Methylmalate <=> 2-Methylmaleate + H2O (R03896, EC 4.2.1.35). Catalysed by 3-isopropylmalate/(R)-2-methylmalate dehydratase large subunit: Sinac_3733; 3-isopropylmalate/(R)-2-methylmalate dehydratase small subunit: Sinac_3732.
(3) 2-Methylmaleate => D-erythro-3-Methylmalate. 2-Methylmaleate + H2O <=> D-erythro-3-Methylmalate (R03898, EC 4.2.1.35). Catalysed by 3-isopropylmalate/(R)-2-methylmalate dehydratase large subunit: Sinac_3733; 3-isopropylmalate/(R)-2-methylmalate dehydratase small subunit: Sinac_3732.
(4) D-erythro-3-Methylmalate => 2-Oxobutanoate. 2-Oxobutanoate + CO2 + NADH + H+ <=> D-erythro-3-Methylmalate + NAD+ (R00994, EC 1.1.1.85). Catalysed by 3-isopropylmalate dehydrogenase: Sinac_1400, Sinac_6684.

Further reactions:
- L-Threonine => 2-Oxobutanoate. L-Threonine <=> 2-Oxobutanoate + Ammonia (R00996, EC 4.3.1.19). Catalysed by threonine dehydratase: Sinac_1009, Sinac_4341.
- L-Leucine <=> 4-Methyl-2-oxopentanoate. L-Leucine + 2-Oxoglutarate <=> 4-Methyl-2-oxopentanoate + L-Glutamate (R01090, EC 2.6.1.42). Catalysed by branched-chain amino acid aminotransferase: Sinac_5243, Sinac_5020.

Modules complete in this genome:
- Valine/isoleucine biosynthesis, pyruvate => valine / 2-oxobutanoate => isoleucine (M00019)
- Isoleucine biosynthesis, threonine => 2-oxobutanoate => isoleucine (M00570)
- Leucine biosynthesis, 2-oxoisovalerate => 2-oxoisocaproate (M00432)
